# notch2
Organism: Danio rerio

Ligands in cell-cell communication lists:
dld (Delta-like protein D): listed by CellChatDB, ConnectomeDB2025; NOTCH signalling; cell-cell contact; inferred from the human pair; PMID 22353464, 10958687, 30289388, 32820046
dll4: listed by CellChatDB, ConnectomeDB2025; NOTCH signalling; cell-cell contact; inferred from the human pair; PMID 22353464, 30289388, 32820046, 12814948, 16219802
jag1b (Protein jagged-1b): listed by CellChatDB, ConnectomeDB2025; NOTCH signalling; cell-cell contact; inferred from the human pair; PMID 22353464, 10551863, 10958687, 32820046, 36044575
jag2b: listed by CellChatDB, ConnectomeDB2025; NOTCH signalling; cell-cell contact; inferred from the human pair; PMID 22353464, 10958687, 32820046
appb: listed by ConnectomeDB2025; inferred from the human pair; PMID 16118793
cntn1a (Contactin-1a): listed by ConnectomeDB2025; inferred from the human pair; PMID 14567914
dla (Delta-like protein A): listed by CellChatDB; NOTCH signalling; cell-cell contact; PMID 22353464
egfl7: listed by ConnectomeDB2025; inferred from the human pair; PMID 19503073
jag1a (Protein jagged-1a): listed by CellChatDB; NOTCH signalling; cell-cell contact; PMID 22353464
mdkb: listed by ConnectomeDB2025; inferred from the human pair; PMID 18469519
mfap5: listed by ConnectomeDB2025; inferred from the human pair; PMID 32293074
mfng (Beta-1,3-N-acetylglucosaminyltransferase manic fringe): listed by ConnectomeDB2025; inferred from the human pair; PMID 11346656